NAD(+) biosynthesis in Macrococcoides goetzii

Class: Cofactor biosynthesis. Proteins placed by automatic annotation (unreviewed entries).

Sub-pathway: iminoaspartate from L-aspartate (oxidase route)
Step 1 of 1: L-aspartate oxidase (EC 1.4.3.16). Genes: BFS35_007735 (A0A395GBM0)
  L-aspartate + O2 = iminosuccinate + H2O2 [RHEA:25876]

Sub-pathway: nicotinate D-ribonucleotide from nicotinate
Step 1 of 1: nicotinate phosphoribosyltransferase (EC 6.3.4.21). Genes: BFS35_009870 (A0A2G5NLV4)
  5-phospho-alpha-D-ribose 1-diphosphate + nicotinate + ATP + H2O = nicotinate beta-D-ribonucleotide + ADP + phosphate + diphosphate [RHEA:36163]

Sub-pathway: quinolinate from iminoaspartate
Step 1 of 1: quinolinate synthase (EC 2.5.1.72). Genes: nadA (BFS35_007745, A0A395GD69)
  iminosuccinate + dihydroxyacetone phosphate = quinolinate + phosphate + 2 H2O + H(+) [RHEA:25888]

Sub-pathway: nicotinate D-ribonucleotide from quinolinate
Step 1 of 1: nicotinate-nucleotide diphosphorylase (carboxylating) (EC 2.4.2.19). Genes: nadC (BFS35_007740, A0A395GBW2)
  nicotinate beta-D-ribonucleotide + CO2 + diphosphate = quinolinate + 5-phospho-alpha-D-ribose 1-diphosphate + 2 H(+) [RHEA:12733]

Sub-pathway: deamido-NAD(+) from nicotinate D-ribonucleotide
Step 1 of 1: nicotinate-nucleotide adenylyltransferase (EC 2.7.7.18). Genes: nadD (BFS35_001430, A0A2G5NUP0)
  nicotinate beta-D-ribonucleotide + ATP + H(+) = deamido-NAD(+) + diphosphate [RHEA:22860]

Sub-pathway: NAD(+) from deamido-NAD(+) (ammonia route)
Step 1 of 1: NAD(+) synthase (EC 6.3.1.5). Genes: nadE (BFS35_009865, A0A2G5NN54)
  deamido-NAD(+) + NH4(+) + ATP = AMP + diphosphate + NAD(+) + H(+) [RHEA:21188]
